Organism: Psychrosphaera aestuarii PSC101, genome GCF_017948405.1 (Gammaproteobacteria); 1 of 12 orthologous groups of one pathway present.

- TadD, Flp/Tad pilus assembly pilotin TadD, contains TPR repeats (COG5010): J9318_RS02135 (WP_210560865.1, 896 aa), J9318_RS02505 (WP_210560980.1, 930 aa), J9318_RS10495 (WP_210559880.1, 929 aa)
Not found in this genome: CpaA (COG4960), CpaB (COG3745), CpaC (COG4964), CpaE (COG4963), CpaF (COG4962), Flp (COG3847), RcpB (COG6008), TadB (COG4965), TadC (COG2064), TadE (COG4961), TadF (COG6007)

Pathway or system: Flp/Tad pili.
